Membrane Lipid Metabolism in Cupriavidus necator N 1
Subsystem of EMBL GEMs Cupriavidus necator N 1, a genome-scale metabolic model of Cupriavidus necator N 1. It holds 54 reactions and 52 genes.
The model file names no subsystems; reactions are grouped by the subsystem or pathway that their identifiers have in BiGG, VMH, KEGG or MetaCyc, so a group may be only a fragment of its pathway.

- Butanoyl-CoA + FAD ⇌ Crotonoyl-CoA + FADH2 in the cytosol. Acyl-CoA dehydrogenase (butanoyl-CoA) (EC 1.3.99.3), encoded by WP_013952612.1 or WP_013952988.1 or WP_013955257.1 or WP_013956811.1 or WP_013957594.1 or WP_013958517.1 or WP_013958953.1 or WP_013958986.1 or WP_041227732.1.
- (S)-3-Hydroxybutanoyl-CoA ⇌ Crotonoyl-CoA + H2O in the cytosol. 3-hydroxyacyl-CoA dehydratase (3-hydroxybutanoyl-CoA) (EC 4.2.1.55), encoded by WP_013952824.1 or WP_013953516.1 or WP_013953766.1 or WP_013954055.1 or WP_013956535.1 or WP_013956837.1 or WP_013956841.1 or WP_013958101.1 or WP_013958988.1 or WP_013959053.1 or WP_013959413.1.
- FAD + Hexanoyl-CoA (n-C6:0CoA) ⇌ FADH2 + Trans-Hex-2-enoyl-CoA in the cytosol. Acyl-CoA dehydrogenase (hexanoyl-CoA) (EC 1.3.99.3), encoded by WP_013952612.1 or WP_013952988.1 or WP_013955257.1 or WP_013956811.1 or WP_013957594.1 or WP_013958517.1 or WP_013958953.1 or WP_013958986.1 or WP_041227732.1.
- (S)-3-Hydroxyhexanoyl-CoA ⇌ H2O + Trans-Hex-2-enoyl-CoA in the cytosol. 3-hydroxyacyl-CoA dehydratase (3-hydroxyhexanoyl-CoA) (EC 4.2.1.74), encoded by WP_013952824.1 or WP_013953516.1 or WP_013953766.1 or WP_013954055.1 or WP_013956837.1 or WP_013956841.1 or WP_013958101.1 or WP_013958988.1 or WP_013959053.1 or WP_013959413.1 or WP_013959545.1.
- FAD + Octanoyl-CoA (n-C8:0CoA) ⇌ FADH2 + Trans-Oct-2-enoyl-CoA in the cytosol. Acyl-CoA dehydrogenase (octanoyl-CoA) (EC 1.3.99.3), encoded by WP_013952612.1 or WP_013952988.1 or WP_013956811.1 or WP_013957594.1 or WP_013958517.1 or WP_013958953.1 or WP_013958986.1 or WP_041227732.1.
- (S)-3-Hydroxyoctanoyl-CoA ⇌ H2O + Trans-Oct-2-enoyl-CoA in the cytosol. 3-hydroxyacyl-CoA dehydratase (3-hydroxyoctanoyl-CoA) (EC 4.2.1.74), encoded by WP_013952824.1 or WP_013953516.1 or WP_013953766.1 or WP_013954055.1 or WP_013956837.1 or WP_013956841.1 or WP_013958101.1 or WP_013958988.1 or WP_013959053.1 or WP_013959413.1 or WP_013959545.1.
- Dodecanoyl-CoA (n-C12:0CoA) + FAD → Trans-Dodec-2-enoyl-CoA + FADH2 in the cytosol. Acyl-CoA dehydrogenase (dodecanoyl-CoA) (EC 1.3.99.3), encoded by WP_013952612.1 or WP_013952988.1 or WP_013956811.1 or WP_013957594.1 or WP_013958517.1 or WP_013958953.1 or WP_013958986.1 or WP_041227732.1.
- (S)-3-Hydroxydodecanoyl-CoA ⇌ Trans-Dodec-2-enoyl-CoA + H2O in the cytosol. 3-hydroxyacyl-CoA dehydratase (3-hydroxydodecanoyl-CoA) (EC 4.2.1.74), encoded by WP_013952824.1 or WP_013953516.1 or WP_013953766.1 or WP_013954055.1 or WP_013956837.1 or WP_013956841.1 or WP_013958101.1 or WP_013958988.1 or WP_013959053.1 or WP_013959413.1.
- FAD + Tetradecanoyl-CoA (n-C14:0CoA) ⇌ FADH2 + Trans-Tetradec-2-enoyl-CoA in the cytosol. Acyl-CoA dehydrogenase (tetradecanoyl-CoA) (EC 1.3.99.3), encoded by WP_013952612.1 or WP_013952988.1 or WP_013956811.1 or WP_013957594.1 or WP_013958517.1 or WP_013958953.1 or WP_013958986.1 or WP_041227732.1.
- Tetradecenoyl-CoA (n-C14:1CoA) ⇌ Trans-Tetradec-2-enoyl-CoA in the cytosol. 3-cis-2-trans-enoyl-CoA isomerase (EC 5.3.3.8), encoded by WP_013952824.1 or WP_013953533.1 or WP_013953766.1 or WP_013954055.1 or WP_013956837.1 or WP_013956841.1 or WP_013958988.1 or WP_013959053.1 or WP_013959413.1.
- (S)-3-Hydroxytetradecanoyl-CoA ⇌ H2O + Trans-Tetradec-2-enoyl-CoA in the cytosol. 3-hydroxyacyl-CoA dehydratase (3-hydroxytetradecanoyl-CoA) (EC 4.2.1.74), encoded by WP_013952824.1 or WP_013953516.1 or WP_013953766.1 or WP_013954055.1 or WP_013956837.1 or WP_013956841.1 or WP_013958101.1 or WP_013958988.1 or WP_013959053.1 or WP_013959413.1 or WP_013959545.1.
- FAD + Stearoyl-CoA (n-C18:0CoA) ⇌ FADH2 + Trans-Octadec-2-enoyl-CoA in the cytosol. Acyl-CoA dehydrogenase (octadecanoyl-CoA), encoded by WP_013952612.1 or WP_013952988.1 or WP_013956811.1 or WP_013957594.1 or WP_013958517.1 or WP_013958953.1 or WP_013958986.1 or WP_041227732.1.
- Octadecenoyl-CoA (n-C18:1CoA) ⇌ Trans-Octadec-2-enoyl-CoA in the cytosol. 3-cis-2-trans-enoyl-CoA isomerase (EC 5.3.3.8), encoded by WP_013952824.1 or WP_013953533.1 or WP_013953766.1 or WP_013954055.1 or WP_013956837.1 or WP_013956841.1 or WP_013958988.1 or WP_013959053.1 or WP_013959413.1.
- (S)-3-Hydroxyoctadecanoyl-CoA ⇌ H2O + Trans-Octadec-2-enoyl-CoA in the cytosol. 3-hydroxyacyl-CoA dehydratase (3-hydroxyoctadecanoyl-CoA) (EC 4.2.1.134), encoded by WP_013952824.1 or WP_013953516.1 or WP_013953766.1 or WP_013954055.1 or WP_013956837.1 or WP_013956841.1 or WP_013958988.1 or WP_013959053.1 or WP_013959413.1.
- Hexadecenoyl-CoA (n-C16:1CoA) ⇌ Trans-Hexadec-2-enoyl-CoA in the cytosol. 3-cis-2-trans-enoyl-CoA isomerase (EC 5.3.3.8), encoded by WP_013952824.1 or WP_013953533.1 or WP_013953766.1 or WP_013954055.1 or WP_013956837.1 or WP_013956841.1 or WP_013958988.1 or WP_013959053.1 or WP_013959413.1.
- FAD + Palmitoyl-CoA (n-C16:0CoA) ⇌ FADH2 + Trans-Hexadec-2-enoyl-CoA in the cytosol. Acyl-CoA dehydrogenase (hexadecanoyl-CoA) (EC 1.3.99.3), encoded by WP_013952612.1 or WP_013952988.1 or WP_013956811.1 or WP_013957594.1 or WP_013958517.1 or WP_013958953.1 or WP_013958986.1 or WP_041227732.1.
- (S)-3-Hydroxyhexadecanoyl-CoA ⇌ H2O + Trans-Hexadec-2-enoyl-CoA in the cytosol. 3-hydroxyacyl-CoA dehydratase (3-hydroxyhexadecanoyl-CoA) (EC 4.2.1.74), encoded by WP_013952824.1 or WP_013953516.1 or WP_013953766.1 or WP_013954055.1 or WP_013956837.1 or WP_013956841.1 or WP_013958101.1 or WP_013958988.1 or WP_013959053.1 or WP_013959413.1 or WP_013959545.1.
- 2 Acetyl-CoA ⇌ Acetoacetyl-CoA + CoA in the cytosol. Acetyl-CoA C-acetyltransferase (EC 2.3.1.9), encoded by WP_013951898.1 or WP_013952232.1 or WP_013952309.1 or WP_013954226.1 or WP_013956452.1 or WP_013958884.1 or WP_013959370.1 or WP_041227734.1.
- Acetoacetyl-CoA + H+ + NADH ⇌ (S)-3-Hydroxybutanoyl-CoA + NAD+ in the cytosol. 3-hydroxyacyl-CoA dehydrogenase (acetoacetyl-CoA) (EC 1.1.1.35), encoded by WP_013953516.1 or WP_013955379.1.
- (S)-3-Hydroxybutanoyl-CoA + NAD+ → Acetoacetyl-CoA + H+ + NADH in the cytosol. 3-hydroxyacyl-CoA dehydrogenase (acetoacetyl-CoA) (EC 1.1.1.35), encoded by WP_013953516.1 or WP_013953533.1 or WP_013955681.1 or WP_013956535.1.
- Acetoacetyl-CoA + CoA → 2 Acetyl-CoA in the cytosol. 3-ketoacyl-CoA thiolase (EC 2.3.1.9), encoded by WP_013952394.1 or WP_013958737.1 or WP_013958884.1 or WP_013959328.1.
- Acetyl-CoA + Butanoyl-CoA ⇌ 3-Oxohexanoyl-CoA + CoA in the cytosol. Acetyl-CoA C-acyltransferase (butanoyl-CoA) (r) (EC 2.3.1.9), encoded by WP_013954226.1 or WP_013956452.1 or WP_013958884.1 or WP_013959370.1 or WP_041227734.1.
- 3-Oxohexanoyl-CoA + H+ + NADH ⇌ (S)-3-Hydroxyhexanoyl-CoA + NAD+ in the cytosol. 3-hydroxyacyl-CoA dehydrogenase (3-oxohexanoyl-CoA) (EC 1.1.1.35), encoded by WP_013953516.1 or WP_013955379.1 or WP_013955549.1.
- (S)-3-Hydroxyhexanoyl-CoA + NAD+ → 3-Oxohexanoyl-CoA + H+ + NADH in the cytosol. 3-hydroxyacyl-CoA dehydrogenase (3-oxohexanoyl-CoA) (EC 1.1.1.35), encoded by WP_013953516.1 or WP_013953533.1 or WP_013955681.1.
- Acetyl-CoA + Hexanoyl-CoA (n-C6:0CoA) ⇌ 3-Oxooctanoyl-CoA + CoA in the cytosol. Acetyl-CoA C-acyltransferase (hexanoyl-CoA) (r) (EC 2.3.1.9), encoded by WP_013954226.1 or WP_013958884.1 or WP_013959370.1 or WP_041227734.1.
- 3-Oxooctanoyl-CoA + H+ + NADH ⇌ (S)-3-Hydroxyoctanoyl-CoA + NAD+ in the cytosol. 3-hydroxyacyl-CoA dehydrogenase (3-oxooctanoyl-CoA) (EC 1.1.1.35), encoded by WP_013953516.1 or WP_013955379.1 or WP_013955549.1.
- (S)-3-Hydroxyoctanoyl-CoA + NAD+ → 3-Oxooctanoyl-CoA + H+ + NADH in the cytosol. 3-hydroxyacyl-CoA dehydrogenase (3-oxooctanoyl-CoA) (EC 1.1.1.35), encoded by WP_013953516.1 or WP_013953533.1 or WP_013955681.1.
- Acetyl-CoA + Octanoyl-CoA (n-C8:0CoA) ⇌ 3-Oxodecanoyl-CoA + CoA in the cytosol. Acetyl-CoA C-acyltransferase (octanoyl-CoA) (r) (EC 2.3.1.9), encoded by WP_013954226.1 or WP_013958884.1 or WP_013959370.1 or WP_041227734.1.
- 3-Oxodecanoyl-CoA + H+ + NADH ⇌ (S)-3-Hydroxydecanoyl-CoA + NAD+ in the cytosol. 3-hydroxyacyl-CoA dehydrogenase (3-oxodecanoyl-CoA) (EC 1.1.1.35), encoded by WP_013953516.1 or WP_013955379.1 or WP_013955549.1.
- (S)-3-Hydroxydecanoyl-CoA ⇌ Trans-Dec-2-enoyl-CoA + H2O in the cytosol. 3-hydroxyacyl-CoA dehydratase (3-hydroxydecanoyl-CoA) (EC 4.2.1.74), encoded by WP_013952824.1 or WP_013953516.1 or WP_013953766.1 or WP_013954055.1 or WP_013956837.1 or WP_013956841.1 or WP_013958101.1 or WP_013958988.1 or WP_013959053.1 or WP_013959413.1 or WP_013959545.1.
- Decanoyl-CoA (n-C10:0CoA) + FAD ⇌ Trans-Dec-2-enoyl-CoA + FADH2 in the cytosol. Acyl-CoA dehydrogenase (decanoyl-CoA) (EC 1.3.99.3), encoded by WP_013952612.1 or WP_013952988.1 or WP_013956811.1 or WP_013957594.1 or WP_013958517.1 or WP_013958953.1 or WP_013958986.1 or WP_041227732.1.
- (S)-3-Hydroxydecanoyl-CoA + NAD+ → 3-Oxodecanoyl-CoA + H+ + NADH in the cytosol. 3-hydroxyacyl-CoA dehydrogenase (3-oxodecanoyl-CoA) (EC 1.1.1.35), encoded by WP_013953516.1 or WP_013953533.1 or WP_013955681.1.
- Acetyl-CoA + Dodecanoyl-CoA (n-C12:0CoA) ⇌ 3-Oxotetradecanoyl-CoA + CoA in the cytosol. Acetyl-CoA C-acyltransferase (dodecanoyl-CoA) (r) (EC 2.3.1.9), encoded by WP_013954226.1 or WP_013958884.1 or WP_013959370.1 or WP_041227734.1.
- 3-Oxotetradecanoyl-CoA + H+ + NADH ⇌ (S)-3-Hydroxytetradecanoyl-CoA + NAD+ in the cytosol. 3-hydroxyacyl-CoA dehydrogenase (3-oxotetradecanoyl-CoA) (EC 1.1.1.35), encoded by WP_013953516.1 or WP_013955379.1 or WP_013955549.1.
- (S)-3-Hydroxytetradecanoyl-CoA + NAD+ → 3-Oxotetradecanoyl-CoA + H+ + NADH in the cytosol. 3-hydroxyacyl-CoA dehydrogenase (3-oxotetradecanoyl-CoA) (EC 1.1.1.35), encoded by WP_013953516.1 or WP_013953533.1 or WP_013955681.1.
- Acetyl-CoA + Tetradecanoyl-CoA (n-C14:0CoA) ⇌ 3-Oxohexadecanoyl-CoA + CoA in the cytosol. Acetyl-CoA C-acyltransferase (tetradecanoyl-CoA) (r) (EC 2.3.1.9), encoded by WP_013954226.1 or WP_013958884.1 or WP_013959370.1 or WP_041227734.1.
- 3-Oxohexadecanoyl-CoA + H+ + NADH ⇌ (S)-3-Hydroxyhexadecanoyl-CoA + NAD+ in the cytosol. 3-hydroxyacyl-CoA dehydrogenase (3-oxohexadecanoyl-CoA) (EC 1.1.1.35), encoded by WP_013953516.1 or WP_013955379.1 or WP_013955549.1.
- (S)-3-Hydroxyhexadecanoyl-CoA + NAD+ → 3-Oxohexadecanoyl-CoA + H+ + NADH in the cytosol. 3-hydroxyacyl-CoA dehydrogenase (3-oxohexadecanoyl-CoA) (EC 1.1.1.35), encoded by WP_013953516.1 or WP_013953533.1 or WP_013955681.1.
- 3-Oxooctadecanoyl-CoA + CoA ⇌ Acetyl-CoA + Palmitoyl-CoA (n-C16:0CoA) in the cytosol. Acetyl-CoA acyltransferase (hexadecanoyl-CoA), (r), encoded by WP_013954226.1 or WP_013958884.1 or WP_013959328.1 or WP_013959370.1.
- Acetyl-CoA + ATP + Bicarbonate → ADP + H+ + Malonyl-CoA + Phosphate in the cytosol. Acetyl-CoA carboxylase (EC 6.4.1.2), encoded by (WP_013954208.1 and WP_013954209.1) or (WP_010808961.1 and WP_013957407.1 and WP_013957996.1 and WP_018312111.1).
- Acyl carrier protein + Malonyl-CoA ⇌ CoA + Malonyl-[acyl-carrier protein] in the cytosol. Malonyl-CoA-ACP transacylase (EC 2.3.1.86), encoded by WP_013957371.1 or (WP_008644813.1 and WP_013957371.1).
- Acetoacetyl-ACP + 14 H+ + 4 Malonyl-[acyl-carrier protein] + 10 NADPH → 4 Acyl carrier protein + 4 CO2 + Dodecanoyl-ACP (n-C12:0ACP) + 5 H2O + 10 NADP+ in the cytosol. Fatty acid biosynthesis (n-C12:0), encoded by WP_013956950.1 and WP_013957259.1 and WP_013957369.1 and WP_013957370.1.
- Acyl carrier protein + Acetyl-CoA ⇌ Acetyl-ACP + CoA in the cytosol. Acetyl-CoA ACP transacylase (EC 2.3.1.86), encoded by WP_013953304.1 or WP_013957369.1 or WP_013957372.1 or (WP_008644813.1 and WP_013957372.1).
- Acetyl-ACP + H+ + Malonyl-[acyl-carrier protein] → Acyl carrier protein + Acetoacetyl-ACP + CO2 in the cytosol. Beta-ketoacyl-ACP synthase (EC 2.3.1.86), encoded by WP_013953304.1 or WP_013957369.1.
- Acetoacetyl-ACP + 17 H+ + 5 Malonyl-[acyl-carrier protein] + 12 NADPH → 5 Acyl carrier protein + 5 CO2 + 6 H2O + Myristoyl-ACP (n-C14:0ACP) + 12 NADP+ in the cytosol. Fatty acid biosynthesis (n-C14:0), encoded by WP_013956950.1 and WP_013957259.1 and WP_013957369.1 and WP_013957370.1.
- Acetoacetyl-ACP + 20 H+ + 6 Malonyl-[acyl-carrier protein] + 14 NADPH → 6 Acyl carrier protein + 6 CO2 + 7 H2O + 14 NADP+ + Palmitoyl-ACP (n-C16:0ACP) in the cytosol. Fatty acid biosynthesis (n-C16:0), encoded by WP_013956950.1 and WP_013957259.1 and WP_013957369.1 and WP_013957370.1.
- Dodecanoyl-ACP (n-C12:0ACP) + 2 H+ + Malonyl-[acyl-carrier protein] + NADPH → (R)-3-Hydroxytetradecanoyl-[acyl-carrier protein] + Acyl carrier protein + CO2 + NADP+ in the cytosol. 3-hydroxy-myristoyl-ACP synthesis, encoded by WP_013957369.1 and WP_013957370.1.
- Acetyl-CoA + H+ + Malonyl-[acyl-carrier protein] → Acetoacetyl-ACP + CO2 + CoA in the cytosol. Beta-ketoacyl-ACP synthase (2) (EC 2.3.1.180), encoded by WP_013953304.1 or WP_013957369.1 or WP_013957372.1.
- H+ + Malonyl-[acyl-carrier protein] → Acetyl-ACP + CO2 in the cytosol. Malonyl-ACP decarboxylase (EC 4.1.1.87), encoded by WP_013953304.1 or WP_013957369.1 or (WP_013956624.1 and WP_013956625.1).
- 3-Oxododecanoyl-CoA + CoA → Acetyl-CoA + Decanoyl-CoA (n-C10:0CoA) in the cytosol. Acetyl-CoA C-acyltransferase (decanoyl-CoA) (r) (EC 2.3.1.9), encoded by WP_013954226.1 or WP_013958884.1 or WP_013959370.1 or WP_041227734.1.
- 3-Oxododecanoyl-CoA + H+ + NADH ⇌ (S)-3-Hydroxydodecanoyl-CoA + NAD+ in the cytosol. 3-hydroxyacyl-CoA dehydrogenase (3-oxododecanoyl-CoA) (EC 1.1.1.35), encoded by WP_013953516.1 or WP_013955379.1 or WP_013955549.1.
- (S)-3-Hydroxydodecanoyl-CoA + NAD+ → 3-Oxododecanoyl-CoA + H+ + NADH in the cytosol. 3-hydroxyacyl-CoA dehydrogenase (3-oxododecanoyl-CoA) (EC 1.1.1.35), encoded by WP_013953516.1 or WP_013953533.1 or WP_013955681.1.
- 3-Oxooctadecanoyl-CoA + H+ + NADH ⇌ (S)-3-Hydroxyoctadecanoyl-CoA + NAD+ in the cytosol. 3-hydroxyacyl-CoA dehydrogenase (3-oxooctadecanoyl-CoA), peroxisomal (EC 1.1.1.35), encoded by WP_013953516.1 or WP_013955379.1.
- (S)-3-Hydroxyoctadecanoyl-CoA + NAD+ → 3-Oxooctadecanoyl-CoA + H+ + NADH in the cytosol. 3-hydroxyacyl-CoA dehydrogenase (3-oxooctadecanoyl-CoA) (EC 1.1.1.35), encoded by WP_013953516.1 or WP_013953533.1.

Genes: WP_013951898.1, WP_013952232.1, WP_013952309.1, WP_013954226.1, WP_013956452.1, WP_013958884.1, WP_013959370.1, WP_041227734.1, WP_013959328.1, WP_013954208.1, WP_013954209.1, WP_010808961.1, WP_013957407.1, WP_013957996.1, WP_018312111.1, WP_013952612.1, WP_013952988.1, WP_013955257.1, WP_013956811.1, WP_013957594.1, WP_013958517.1, WP_013958953.1, WP_013958986.1, WP_041227732.1, WP_013953304.1, WP_013957369.1, WP_013957372.1, WP_008644813.1, WP_013956950.1, WP_013957259.1, WP_013957370.1, WP_013952824.1, WP_013953533.1, WP_013953766.1, WP_013954055.1, WP_013956837.1, WP_013956841.1, WP_013958988.1, WP_013959053.1, WP_013959413.1, WP_013953516.1, WP_013956535.1, WP_013958101.1, WP_013959545.1, WP_013955379.1, WP_013955681.1, WP_013955549.1, WP_013952394.1, WP_013958737.1, WP_013956624.1, WP_013956625.1, WP_013957371.1